A KEGG organism pathway
Organism: Quercus lobata (valley oak) (Eukaryotes > Plants > Eudicots > Beech family)
The steps and any description are KEGG's general ones. This genome's genes are matched to them by orthology.
Only part of this genome's gene assignments is listed here.

[Reactions]
  Dimethylallyl diphosphate + tRNA => tRNA containing 6-isopentenyladenosine. Dimethylallyl diphosphate + tRNA adenine <=> Diphosphate + tRNA containing 6-isopentenyladenosine (R01122, EC 2.5.1.75). Catalysed by tRNA dimethylallyltransferase: IPT9 (115957684), 115979910, IPT2 (115995367).
  UDP-glucose + cis-Zeatin => O-beta-D-Glucopyranosyl-cis-zeatin + UDP. UDP-glucose + cis-Zeatin <=> UDP + O-beta-D-Glucopyranosyl-cis-zeatin (R07260, EC 2.4.1.215). Catalysed by cis-zeatin O-glucosyltransferase: 115953001, 115953913.
  Dimethylallyl diphosphate + AMP => N6-(delta2-Isopentenyl)-adenosine 5'-monophosphate. Dimethylallyl diphosphate + AMP <=> Diphosphate + N6-(delta2-Isopentenyl)-adenosine 5'-monophosphate (R04038, EC 2.5.1.27). Catalysed by adenylate dimethylallyltransferase (cytokinin synthase): 115955987, 115970401, 115970403, IPT3 (115972330), 115994176.
  N6-(delta2-Isopentenyl)-adenosine 5'-monophosphate => trans-Zeatin riboside monophosphate. N6-(delta2-Isopentenyl)-adenosine 5'-monophosphate + [Reduced NADPH---hemoprotein reductase] + Oxygen <=> trans-Zeatin riboside monophosphate + [Oxidized NADPH---hemoprotein reductase] + H2O (R08055). Catalysed by cytokinin trans-hydroxylase: 115975819.
  N6-(Delta2-Isopentenyl)-adenine => 3-Methyl-2-butenal + Adenine. N6-(Delta2-Isopentenyl)-adenine + H2O + Acceptor <=> Adenine + 3-Methyl-2-butenal + Reduced acceptor (R05708, EC 1.5.99.12). Catalysed by cytokinin dehydrogenase: 115953343, 115954861, 115973121, CKX5 (115974410), CKX7 (115974767), CKX3 (115978134), 115983505.
  Dimethylallyl diphosphate + ATP => Isopentenyladenosine-5'-triphosphate. Dimethylallyl diphosphate + ATP <=> Isopentenyladenosine-5'-triphosphate + Diphosphate (R08051, EC 2.5.1.112). Catalysed by adenylate dimethylallyltransferase (cytokinin synthase): 115955987, 115970401, 115970403, IPT3, 115994176.
  Isopentenyladenosine-5'-triphosphate => trans-Zeatin riboside triphosphate. Isopentenyladenosine-5'-triphosphate + [Reduced NADPH---hemoprotein reductase] + Oxygen <=> trans-Zeatin riboside triphosphate + [Oxidized NADPH---hemoprotein reductase] + H2O (R08053). Catalysed by cytokinin trans-hydroxylase: 115975819.
  Isopentenyladenosine-5'-diphosphate => trans-Zeatin riboside diphosphate. Isopentenyladenosine-5'-diphosphate + [Reduced NADPH---hemoprotein reductase] + Oxygen <=> trans-Zeatin riboside diphosphate + [Oxidized NADPH---hemoprotein reductase] + H2O (R08054). Catalysed by cytokinin trans-hydroxylase: 115975819.
  Dimethylallyl diphosphate + ADP => Isopentenyladenosine-5'-diphosphate. Dimethylallyl diphosphate + ADP <=> Isopentenyladenosine-5'-diphosphate + Diphosphate (R08052, EC 2.5.1.112). Catalysed by adenylate dimethylallyltransferase (cytokinin synthase): 115955987, 115970401, 115970403, IPT3, 115994176.

The pathway described above: Zeatin biosynthesis - Quercus lobata (valley oak)
KEGG pathway qlo00908
Class: Metabolism > Metabolism of terpenoids and polyketides
